MapMan bin: RNA processing > RNA 3'-end processing > mRNA polyadenylation > Cleavage and Polyadenylation Specificity Factor (CPSF) complex > nuclease component CPSF73-II
Species: Zostera marina
Database: MapMan bin assignment (PLAZA 5.0)
Identifier: 16.3.1.2.4
Parent bin: RNA processing > RNA 3'-end processing > mRNA polyadenylation > Cleavage and Polyadenylation Specificity Factor (CPSF) complex

Genes assigned to this bin (1):
- Zosma01g23270
